Pathway: Integrated stress response (ISR) signaling pathway - Candidatus Bostrichicola ureolyticus
KEGG pathway bus04156
Organism: Candidatus Bostrichicola ureolyticus (Prokaryotes > Bacteria > Bacteroidota > Bostrichicola)
The steps and any description are KEGG's general ones. This genome's genes are matched to them by orthology.
Only part of this genome's gene assignments is listed here.
Class: Cellular Processes > Cell growth and death

[Genes]
- groL (NHG04_01065): chaperonin GroEL [K04077; EC 5.6.1.7]
